MapMan bin: Coenzyme metabolism > prenylquinone biosynthesis
Species: Solanum tuberosum
Database: MapMan bin assignment (Mercator4 v7, UniTato)
Identifier: 7.8
Parent bin: Coenzyme metabolism
Child terms with annotated genes: 7 > 8 > 1 (5); 7 > 8 > 2 (2); Coenzyme metabolism > prenylquinone biosynthesis > ubiquinone biosynthesis (11); Coenzyme metabolism > prenylquinone biosynthesis > plastoquinone biosynthesis (4)

7 > 8 > 1 (5):
Soltu.DM.03G020790 Soltu.DM.03G032090 Soltu.DM.12G011270 Soltu.DM.07G003850 Soltu.DM.06G024540

7 > 8 > 2 (2):
Soltu.DM.07G023140, Soltu.DM.08G008480

Coenzyme metabolism > prenylquinone biosynthesis > ubiquinone biosynthesis (11):
- Soltu.DM.01G050920
- Soltu.DM.01G025690
- Soltu.DM.07G012920
- Soltu.DM.07G021860
- Soltu.DM.03G028280
- Soltu.DM.01G013610
- Soltu.DM.05G006600
- Soltu.DM.09G028620
- Soltu.DM.07G021870
- Soltu.DM.01G028850
- Soltu.DM.05G000920

Coenzyme metabolism > prenylquinone biosynthesis > plastoquinone biosynthesis (4):
Soltu.DM.03G010410, Soltu.DM.03G000310, Soltu.DM.09G020430, Soltu.DM.08G019030
